Pathway: Mycolic acid biosynthesis - Duffyella gerundensis
KEGG pathway ege00074
Organism: Duffyella gerundensis (Prokaryotes > Bacteria > Enterobacteria > Duffyella)
Genes are placed on KEGG's reference pathway by orthology. The organism may not use every step.
Class: Metabolism > Lipid metabolism

Reactions:
- Malonyl-CoA + Acyl-carrier protein => Malonyl-[acyl-carrier protein]. Malonyl-CoA + Acyl-carrier protein <=> CoA + Malonyl-[acyl-carrier protein] (R01626, EC 2.3.1.39). Catalysed by [acyl-carrier-protein] S-malonyltransferase: fabD (EM595_1443).
- Apo-[acyl-carrier protein] => Acyl-carrier protein. CoA + Apo-[acyl-carrier protein] <=> Adenosine 3',5'-bisphosphate + Acyl-carrier protein (R01625, EC 2.7.8.7). Catalysed by holo-[acyl-carrier protein] synthase: acpS (EM595_2706); enterobactin synthetase component D / holo-[acyl-carrier protein] synthase: EM595_2467.

Other genes on the map:
- EM595_1376: hypothetical protein [K02078]
- EM595_1377: hypothetical protein [K02078]
- acpP (EM595_1445): Acyl carrier protein (ACP) [K02078]
